AGORA2 Stenotrophomonas maltophilia ATCC 19867: Glutathione metabolism
Organism: Stenotrophomonas maltophilia ATCC 19867
11 reactions and 17 genes.

1. (5-Glutamyl)-peptide:amino-acid 5-glutamyltransferase, EC 2.3.2.2
   L-3-Cyanoalanine + L-glutamate + H+ ⇌ gamma-Glutamyl-beta-cyanoalanine + H2O  (cytosol)
   Genes: ggt [G370_RS0119205] or ggt [G370_RS0114335]
   MetaNetX MNXR74185

2. (5-Glutamyl)-peptide:amino-acid 5-glutamyltransferase, EC 2.3.2.2
   L-3-Cyanoalanine + L-glutamate + 2 H+ → gamma-Glutamyl-3-aminopropiononitrile + CO2 + H2O  (cytosol)
   Genes: ggt [G370_RS0119205] or ggt [G370_RS0114335]
   MetaNetX MNXR79647

3. Alanyl Aminopeptidase (Cys-Gly), EC 3.4.11.1, 3.4.11.2, 3.4.11.23, 3.4.13.-, 3.4.13.18
   L-cysteinylglycine + H2O → L-cysteine + Glycine  (cytosol)
   Genes: (map [G370_RS0102565] or map [G370_RS0102085]) or G370_RS0113025 or G370_RS0114035 or G370_RS0117860 or G370_RS0114035 or (pip [WP_019659803.1] or pip [WP_019661138.1])
   Rhea 28786; KEGG R00899; MetaNetX MNXR95828

4. Gamma-Glutamylcysteine Synthetase, EC 6.3.2.2
   ATP + L-cysteine + L-glutamate → ADP + gamma-L-Glutamyl-L-cysteine + H+ + phosphate  (cytosol)
   Genes: G370_RS0119545 or G370_RS0119545 [WP_019662096.1]
   Rhea 13288; KEGG R00894; MetaNetX MNXR100074

5. Glutathione Synthetase, EC 6.3.2.3
   ATP + gamma-L-Glutamyl-L-cysteine + Glycine → ADP + Reduced glutathione + H+ + phosphate  (cytosol)
   Genes: gshB [G370_RS0107850]
   Rhea 13560; KEGG R00497; MetaNetX MNXR100450

6. Glutathione: 15-HPETE oxidoreductase
   15(S)-HPETE(1-) + 2 Reduced glutathione ⇌ Oxidized glutathione + H2O + (15S)-15-Hydroxy-5,8,11-cis-13-trans-eicosatetraenoate  (cytosol)
   Genes: G370_RS0100145 [WP_010487473.1] or G370_RS0109560 [WP_019660400.1] or G370_RS0112570 [WP_026347120.1] or G370_RS0109760 [WP_019660437.1] or G370_RS0109560 or G370_RS0109760 or G370_RS0100145

7. glutathione disulfide reductase, EC 1.8.1.7
   2 Reduced glutathione + NADP+ ⇌ Oxidized glutathione + H+ + NADPH  (cytosol)
   Genes: gorA [G370_RS0110915]
   MetaNetX MNXR2826

8. Glutathione Peroxidase, EC 1.11.1.9
   2 Reduced glutathione + Hydrogen peroxide → Oxidized glutathione + 2 H2O  (cytosol)
   Genes: (G370_RS0109760 or G370_RS0100145 or G370_RS0100145 [WP_010487473.1] or G370_RS0112570 [WP_026347120.1] or G370_RS0109560 [WP_019660400.1] or G370_RS0109760 [WP_019660437.1] or G370_RS0109560) or (G370_RS0109760 [WP_019660437.1] or G370_RS0112570 [WP_026347120.1] or G370_RS0109560 [WP_019660400.1] or G370_RS0109560 or G370_RS0100145 [WP_010487473.1] or G370_RS0100145 or G370_RS0109760)
   MetaNetX MNXR2828

9. Glutathione:poly(4-glutamyl-cysteinyl)glycine 4-glutamylcysteinyltransferase
   (gamma-Glutamylcysteine)n-glycine + Reduced glutathione ⇌ [Glu(-Cys)]n+1-Gly + Glycine  (cytosol)
   Genes: ggt [WP_026347271.1] or ggt [WP_019661212.1]

10. Gamma-glutamyltransferase, EC 2.3.2.2
   L-cysteinylglycine + L-glutamate → Reduced glutathione + H2O  (cytosol)
   Genes: ggt [G370_RS0114335] or ggt [G370_RS0119205]
   MetaNetX MNXR31648

11. trypanothione:hydroperoxide oxidoreductase
   N1,N8-Bis(glutathionyl)spermidine + Hydroperoxide ⇌ H2O + ROH + Trypanothione disulfide  (cytosol)
   Genes: ahpC [WP_005415368.1] or G370_RS0107510 or G370_RS0114105 [WP_019661176.1] or G370_RS0107510 [WP_005410646.1] or G370_RS0103630 [WP_019659396.1]

Genes: ggt, map, G370_RS0113025, G370_RS0114035, G370_RS0117860, pip, G370_RS0119545, G370_RS0100145, G370_RS0109560, G370_RS0112570, G370_RS0109760, gorA, gshB, ahpC, G370_RS0107510, G370_RS0114105, G370_RS0103630